Organism: Pisum sativum
Source: MapMan bin assignment (PLAZA 5.0)

Genes assigned to this bin (1):
- Psat1g001120

MapMan bin: Protein homeostasis > ubiquitin-proteasome system > ubiquitin-fold protein conjugation > ubiquitin conjugation (ubiquitylation) > ubiquitin-ligase E3 activities > RING-domain E3 ligase activities > E3 ubiquitin ligase (DA2)
Identifier: 19.2.2.1.4.3.6
Parent bin: Protein homeostasis > ubiquitin-proteasome system > ubiquitin-fold protein conjugation > ubiquitin conjugation (ubiquitylation) > ubiquitin-ligase E3 activities > RING-domain E3 ligase activities
